Organism: Oecophyllibacter saccharovorans Ha5, genome GCF_006542375.1 (Alphaproteobacteria); 8 of 12 orthologous groups of one pathway present.

- MetL1, Aspartate kinase (COG0527; EC 2.7.2.4): E3E11_RS00555 (WP_231119064.1, 415 aa)
  L-aspartate + ATP = 4-phospho-L-aspartate + ADP
- Asd, Aspartate-semialdehyde dehydrogenase (COG0136; EC 1.2.1.11): E3E11_RS02645 (WP_141451063.1, 354 aa)
  L-aspartate 4-semialdehyde + phosphate + NADP(+) = 4-phospho-L-aspartate + NADPH + H(+)
- DapA, 4-hydroxy-tetrahydrodipicolinate synthase (COG0329; EC 4.3.3.7): E3E11_RS07725 (WP_141451874.1, 310 aa)
  L-aspartate 4-semialdehyde + pyruvate = (2S,4S)-4-hydroxy-2,3,4,5-tetrahydrodipicolinate + H2O + H(+)
- DapB, 4-hydroxy-tetrahydrodipicolinate reductase (COG0289; EC 1.17.1.8): E3E11_RS02595 (WP_141451055.1, 261 aa)
  (1) (S)-2,3,4,5-tetrahydrodipicolinate + NAD(+) + H2O = (2S,4S)-4-hydroxy-2,3,4,5-tetrahydrodipicolinate + NADH + H(+). (2) (S)-2,3,4,5-tetrahydrodipicolinate + NADP(+) + H2O = (2S,4S)-4-hydroxy-2,3,4,5-tetrahydrodipicolinate + NADPH + H(+)
- DapD, Tetrahydrodipicolinate N-succinyltransferase (COG2171; EC 2.3.1.117): E3E11_RS07220 (WP_141451798.1, 276 aa)
  (S)-2,3,4,5-tetrahydrodipicolinate + succinyl-CoA + H2O = (S)-2-succinylamino-6-oxoheptanedioate + CoA
- DapF, Diaminopimelate epimerase (COG0253; EC 5.1.1.7): E3E11_RS05090 (WP_141451450.1, 299 aa)
  (2S,6S)-2,6-diaminopimelate = meso-2,6-diaminopimelate
- LysA, Diaminopimelate decarboxylase (COG0019; EC 4.1.1.20): E3E11_RS07580 (WP_141451854.1, 454 aa)
  meso-2,6-diaminopimelate + H(+) = L-lysine + CO2
- LysX, LysW-2-aminoadipate ligase (COG0189; EC 6.3.2.43): E3E11_RS07310 (WP_141452235.1, 321 aa)
  [amino-group carrier protein]-C-terminal-L-glutamate + L-2-aminoadipate + ATP = [amino-group carrier protein]-C-terminal-N-(1,4-dicarboxybutan-1-yl)-L-glutamine + ADP + phosphate + H(+)
Not found in this genome: AbgB (COG1473), ARO8 (COG1167), Lys2b (COG3320), Saccharopine reductase (COG1748)

Pathway or system: Lysine biosynthesis.
